A KEGG organism pathway
Organism: Ornithobacterium rhinotracheale DSM 15997 (Prokaryotes > Bacteria > Bacteroidota > Ornithobacterium)
Derived from the reference map by orthology, which does not show that the pathway is active here.

Reactions:
L-Leucine <=> 4-Methyl-2-oxopentanoate. L-Leucine + 2-Oxoglutarate <=> 4-Methyl-2-oxopentanoate + L-Glutamate (R01090, EC 2.6.1.42). Catalysed by branched-chain amino acid aminotransferase: Ornrh_1497, Ornrh_2283.
Enzyme N6-(dihydrolipoyl)lysine => Enzyme N6-(lipoyl)lysine. Enzyme N6-(dihydrolipoyl)lysine + NAD+ <=> Enzyme N6-(lipoyl)lysine + NADH + H+ (R07618, EC 1.8.1.4). Catalysed by dihydrolipoyl dehydrogenase: Ornrh_1916, Ornrh_0516.
3-Methylcrotonyl-CoA => 3-Methylglutaconyl-CoA. ATP + 3-Methylcrotonyl-CoA + HCO3- <=> ADP + Orthophosphate + 3-Methylglutaconyl-CoA (R04138, EC 6.4.1.4). Catalysed by 3-methylcrotonyl-CoA carboxylase beta subunit: Ornrh_0890.
L-Valine <=> 3-Methyl-2-oxobutanoic acid. L-Valine + 2-Oxoglutarate <=> 3-Methyl-2-oxobutanoic acid + L-Glutamate (R01214, EC 2.6.1.42). Catalysed by branched-chain amino acid aminotransferase: Ornrh_1497, Ornrh_2283.
L-Isoleucine <=> (S)-3-Methyl-2-oxopentanoic acid. L-Isoleucine + 2-Oxoglutarate <=> (S)-3-Methyl-2-oxopentanoic acid + L-Glutamate (R02199, EC 2.6.1.42). Catalysed by branched-chain amino acid aminotransferase: Ornrh_1497, Ornrh_2283.

This pathway is Valine, leucine and isoleucine degradation - Ornithobacterium rhinotracheale DSM 15997.
KEGG pathway orh00280
Class: Metabolism > Amino acid metabolism
